L-kynurenine degradation in Streptomyces rubellomurinus

Class: Amino-acid degradation. Proteins placed by automatic annotation (unreviewed entries).

Sub-pathway: L-alanine and anthranilate from L-kynurenine
Step 1 of 1: kynureninase (EC 3.7.1.3). Genes: kynU (VM95_35700, A0A0F2T4C1)
  L-kynurenine + H2O = anthranilate + L-alanine + H(+) [RHEA:16813]
  3-hydroxy-L-kynurenine + H2O = 3-hydroxyanthranilate + L-alanine + H(+) [RHEA:25143]
